# RNA biosynthesis > RNA polymerase II-dependent transcription

Organism: Lolium perenne
Source: MapMan bin assignment (PLAZA 5.0)

RNA biosynthesis > RNA polymerase II-dependent transcription > RNA polymerase-II assembly and nuclear import (4):
V3.Lp_chr1_0G2520 V3.Lp_chr2_0G20666 V3.Lp_chr4_0G21786 V3.Lp_chr4_0G6852

RNA biosynthesis > RNA polymerase II-dependent transcription > RNA polymerase-II phosphorylation/dephosphorylation (18):
V3.Lp_chr2_0G15260, V3.Lp_chr5_0G18720, V3.Lp_chr3_0G14318, V3.Lp_chr2_0G18248, V3.Lp_chr3_0G13514, V3.Lp_chr1_0G13244, V3.Lp_chr7_0.1G11598, V3.Lp_chr4_0G12308, V3.Lp_chr1_0G18398, V3.Lp_chr3_0G25332, V3.Lp_chr1_0G13286, V3.Lp_chr7_0.1G4374, V3.Lp_chr6_0G12338, V3.Lp_chr5_0G18764, V3.Lp_chr2_0G15430, V3.Lp_chr3_0G20944, V3.Lp_scaffold_2389G2, V3.Lp_chr3_0G24908

RNA biosynthesis > RNA polymerase II-dependent transcription > transcription initiation (36):
- V3.Lp_chr1_0G16530
- V3.Lp_chr1_0G17296
- V3.Lp_chr1_0G19878
- V3.Lp_chr1_0G3370
- V3.Lp_chr1_0G6194
- V3.Lp_chr1_0G6622
- V3.Lp_chr1_0G692
- V3.Lp_chr1_0G748
- V3.Lp_chr1_0G9546
- V3.Lp_chr2_0G12186
- V3.Lp_chr2_0G24066
- V3.Lp_chr3_0G15090
- V3.Lp_chr3_0G15348
- V3.Lp_chr3_0G19548
- V3.Lp_chr3_0G19668
- V3.Lp_chr3_0G22320
- V3.Lp_chr3_0G25196
- V3.Lp_chr3_0G476
- V3.Lp_chr3_0G5614
- V3.Lp_chr3_0G8156
- V3.Lp_chr3_0G8162
- V3.Lp_chr4_0G16402
- V3.Lp_chr4_0G19342
- V3.Lp_chr4_0G19360
- V3.Lp_chr4_0G23166
- V3.Lp_chr4_0G28958
- V3.Lp_chr4_0G3776
- V3.Lp_chr4_0G6046
- V3.Lp_chr5_0G1414
- V3.Lp_chr5_0G16648
- V3.Lp_chr5_0G17396
- V3.Lp_chr6_0G9566
- V3.Lp_chr7_0.1G1330
- V3.Lp_chr7_0.1G6094
- V3.Lp_chr7_0.1G6496
- V3.Lp_chr7_0.1G6656

RNA biosynthesis > RNA polymerase II-dependent transcription > transcription co-activation (86):
- V3.Lp_chr1_0G11274
- V3.Lp_chr1_0G11728
- V3.Lp_chr1_0G11740
- V3.Lp_chr1_0G11912
- V3.Lp_chr1_0G12524
- V3.Lp_chr1_0G4122
- V3.Lp_chr1_0G6414
- V3.Lp_chr1_0G6948
- V3.Lp_chr1_0G9300
- V3.Lp_chr2_0G10374
- V3.Lp_chr2_0G10680
- V3.Lp_chr2_0G13818
- V3.Lp_chr2_0G22250
- V3.Lp_chr2_0G22734
- V3.Lp_chr2_0G23096
- V3.Lp_chr2_0G2344
- V3.Lp_chr2_0G3104
- V3.Lp_chr2_0G3184
- V3.Lp_chr2_0G3598
- V3.Lp_chr2_0G5146
- V3.Lp_chr2_0G9000
- V3.Lp_chr3_0G11432
- V3.Lp_chr3_0G1222
- V3.Lp_chr3_0G13906
- V3.Lp_chr3_0G13912
- V3.Lp_chr3_0G14812
- V3.Lp_chr3_0G20070
- V3.Lp_chr3_0G20440
- V3.Lp_chr3_0G22566
- V3.Lp_chr3_0G24316
- V3.Lp_chr3_0G25428
- V3.Lp_chr3_0G25582
- V3.Lp_chr3_0G2796
- V3.Lp_chr3_0G6004
- V3.Lp_chr3_0G6726
- V3.Lp_chr4_0G13356
- V3.Lp_chr4_0G14396
- V3.Lp_chr4_0G14892
- V3.Lp_chr4_0G17250
- V3.Lp_chr4_0G17814
- V3.Lp_chr4_0G18584
- V3.Lp_chr4_0G25396
- V3.Lp_chr4_0G28164
- V3.Lp_chr4_0G5394
- V3.Lp_chr4_0G7120
- V3.Lp_chr4_0G8582
- V3.Lp_chr4_0G9128
- V3.Lp_chr5_0G10728
- V3.Lp_chr5_0G11120
- V3.Lp_chr5_0G12642
- V3.Lp_chr5_0G13294
- V3.Lp_chr5_0G13730
- V3.Lp_chr5_0G16052
- V3.Lp_chr5_0G17056
- V3.Lp_chr5_0G17692
- V3.Lp_chr5_0G17698
- V3.Lp_chr5_0G18112
- V3.Lp_chr5_0G18332
- V3.Lp_chr5_0G18346
- V3.Lp_chr5_0G18356
- V3.Lp_chr5_0G18484
- V3.Lp_chr5_0G2300
- V3.Lp_chr5_0G2922
- V3.Lp_chr5_0G2924
- V3.Lp_chr5_0G3300
- V3.Lp_chr5_0G3304
- V3.Lp_chr5_0G3484
- V3.Lp_chr5_0G6464
- V3.Lp_chr5_0G7532
- V3.Lp_chr6_0G15314
- V3.Lp_chr6_0G18114
- V3.Lp_chr6_0G2376
- V3.Lp_chr6_0G5776
- V3.Lp_chr6_0G5806
- V3.Lp_chr6_0G5904
- V3.Lp_chr6_0G5910
- V3.Lp_chr6_0G5920
- V3.Lp_chr6_0G6304
- V3.Lp_chr6_0G8634
- V3.Lp_chr7_0.1G11768
- V3.Lp_chr7_0.1G12030
- V3.Lp_chr7_0.1G2028
- V3.Lp_chr7_0.1G4788
- V3.Lp_chr7_0.1G5826
- V3.Lp_chr7_0.1G712
- V3.Lp_scaffold_1003G2

RNA biosynthesis > RNA polymerase II-dependent transcription > transcription elongation (22):
V3.Lp_chr1_0G16624, V3.Lp_chr2_0G17190, V3.Lp_chr2_0G4672, V3.Lp_chr2_0G6786, V3.Lp_chr3_0G3840, V3.Lp_chr4_0G19504, V3.Lp_chr4_0G2400, V3.Lp_chr4_0G24360, V3.Lp_chr4_0G2846, V3.Lp_chr4_0G8454, V3.Lp_chr5_0G2732, V3.Lp_chr5_0G4902, V3.Lp_chr5_0G4980, V3.Lp_chr6_0G17244, V3.Lp_chr6_0G9840, V3.Lp_chr7_0.1G12146, V3.Lp_chr7_0.1G1844, V3.Lp_chr7_0.1G1888, V3.Lp_chr7_0.1G4824, V3.Lp_chr7_0.1G6738, V3.Lp_chr7_0.1G8242, V3.Lp_chr7_0.1G9246

RNA biosynthesis > RNA polymerase II-dependent transcription > transcription termination (10):
- V3.Lp_chr7_0.1G4792
- V3.Lp_chr6_0G19964
- V3.Lp_chr1_0G7998
- V3.Lp_chr1_0G4690
- V3.Lp_chr3_0G1866
- V3.Lp_chr5_0G15852
- V3.Lp_chr5_0G15794
- V3.Lp_chr3_0G5878
- V3.Lp_chr5_0G5636
- V3.Lp_chr3_0G5970

RNA biosynthesis > RNA polymerase II-dependent transcription > upstream transcription pausing (2):
- V3.Lp_chr6_0G2072
- V3.Lp_chr7_0.1G8966

Identifier: 15.3
Parent bin: RNA biosynthesis
Child terms with annotated genes: RNA biosynthesis > RNA polymerase II-dependent transcription > RNA polymerase-II assembly and nuclear import (4); RNA biosynthesis > RNA polymerase II-dependent transcription > RNA polymerase-II phosphorylation/dephosphorylation (18); RNA biosynthesis > RNA polymerase II-dependent transcription > transcription initiation (36); RNA biosynthesis > RNA polymerase II-dependent transcription > transcription co-activation (86); RNA biosynthesis > RNA polymerase II-dependent transcription > transcription elongation (22); RNA biosynthesis > RNA polymerase II-dependent transcription > transcription termination (10); RNA biosynthesis > RNA polymerase II-dependent transcription > upstream transcription pausing (2)
